A KEGG organism pathway
Organism: Emiliania huxleyi (Eukaryotes > Protists > other Eukaryota > Haptophyta)
The steps and any description are KEGG's general ones. This genome's genes are matched to them by orthology.

[Genes]
* EMIHUDRAFT_426064: hypothetical protein [K03115]
* EMIHUDRAFT_72817: hypothetical protein [K03115]
* EMIHUDRAFT_73613: hypothetical protein [K03115]
* EMIHUDRAFT_217344: hypothetical protein [K03097; EC 2.7.11.1]
* EMIHUDRAFT_457466: hypothetical protein [K03097; EC 2.7.11.1]
* EMIHUDRAFT_448353: hypothetical protein [K14545]
* EMIHUDRAFT_241354: hypothetical protein [K14548]
* EMIHUDRAFT_457186: hypothetical protein [K14548]
* EMIHUDRAFT_204380: hypothetical protein [K14549]
* EMIHUDRAFT_77738: hypothetical protein [K14549]
* EMIHUDRAFT_451580: hypothetical protein [K14550]
* EMIHUDRAFT_215831: hypothetical protein [K14552]
* EMIHUDRAFT_112430: hypothetical protein [K14553]
* EMIHUDRAFT_453844: hypothetical protein [K14553]
* EMIHUDRAFT_453845: hypothetical protein [K14553]
* EMIHUDRAFT_310412: hypothetical protein [K14554]
* EMIHUDRAFT_99690: hypothetical protein [K14555]
* EMIHUDRAFT_209137: hypothetical protein [K14556]
* EMIHUDRAFT_111205: hypothetical protein [K14557]
* EMIHUDRAFT_121580: hypothetical protein [K14557]
* EMIHUDRAFT_467193: hypothetical protein [K14558]
* EMIHUDRAFT_205063: hypothetical protein [K14559]
* EMIHUDRAFT_252467: hypothetical protein [K14559]
* EMIHUDRAFT_66337: hypothetical protein [K14560]
* EMIHUDRAFT_68649: hypothetical protein [K14561]
* EMIHUDRAFT_72820: hypothetical protein [K14561]
* EMIHUDRAFT_350745: hypothetical protein [K14563; EC 2.1.1.-]
* EMIHUDRAFT_434886: hypothetical protein [K14564]
* EMIHUDRAFT_206438: hypothetical protein [K14565]
* EMIHUDRAFT_75659: hypothetical protein [K14565]
* EMIHUDRAFT_310487: hypothetical protein [K12845]
* EMIHUDRAFT_460589: hypothetical protein [K12845]
* EMIHUDRAFT_100421: hypothetical protein [K11131; EC 5.4.99.-]
* EMIHUDRAFT_313864: hypothetical protein [K11131; EC 5.4.99.-]
* EMIHUDRAFT_455093: hypothetical protein [K11129]
* EMIHUDRAFT_73674: hypothetical protein [K11129]
* EMIHUDRAFT_218353: hypothetical protein [K11128]
* EMIHUDRAFT_221723: hypothetical protein [K11130]
* EMIHUDRAFT_121169: hypothetical protein [K14566]
* EMIHUDRAFT_97877: hypothetical protein [K14566]
* EMIHUDRAFT_103612: hypothetical protein [K14567]
* EMIHUDRAFT_228467: hypothetical protein [K14567]
* EMIHUDRAFT_313005: hypothetical protein [K14568; EC 2.1.1.260]
* EMIHUDRAFT_67063: hypothetical protein [K14568; EC 2.1.1.260]
* EMIHUDRAFT_111848: hypothetical protein [K14569]
* EMIHUDRAFT_314847: hypothetical protein [K14521; EC 2.3.1.-]
* EMIHUDRAFT_63124: hypothetical protein [K14521; EC 2.3.1.-]
* EMIHUDRAFT_63451: hypothetical protein [K11108]
* EMIHUDRAFT_222613: hypothetical protein [K14527; EC 3.1.26.5]
* EMIHUDRAFT_237973: hypothetical protein [K14527; EC 3.1.26.5]
* EMIHUDRAFT_100504: hypothetical protein [K03539; EC 3.1.26.5]
* EMIHUDRAFT_124724: hypothetical protein [K03539; EC 3.1.26.5]
* EMIHUDRAFT_207319: hypothetical protein [K14570; EC 3.1.-.-]
* EMIHUDRAFT_56892: Oligoribonuclease [K13288; EC 3.1.-.-]
* EMIHUDRAFT_56981: Oligoribonuclease [K13288; EC 3.1.-.-]
* EMIHUDRAFT_458246: hypothetical protein [K06943]
* EMIHUDRAFT_466218: hypothetical protein [K06943]
* EMIHUDRAFT_51701: hypothetical protein [K14537]
* EMIHUDRAFT_51731: hypothetical protein [K14537]
* EMIHUDRAFT_108014: hypothetical protein [K14538]
* EMIHUDRAFT_75634: hypothetical protein [K14571]
* EMIHUDRAFT_202851: hypothetical protein [K11883]
* EMIHUDRAFT_45900: hypothetical protein [K07936]
* RAN-1 (EMIHUDRAFT_632209): RAN, ras superfamily GTPase [K07936]
* EMIHUDRAFT_464769: hypothetical protein [K14290]
* EMIHUDRAFT_255655: hypothetical protein [K07562]
* EMIHUDRAFT_114121: hypothetical protein [K03264]
* EMIHUDRAFT_62423: hypothetical protein [K03264]
* EMIHUDRAFT_453755: hypothetical protein [K14574]
* EMIHUDRAFT_418918: hypothetical protein [K14536; EC 3.6.5.-]
* EMIHUDRAFT_421555: hypothetical protein [K14536; EC 3.6.5.-]
* EMIHUDRAFT_61494: hypothetical protein [K14539; EC 3.6.1.-]
* EMIHUDRAFT_225493: hypothetical protein [K18532; EC 2.7.4.3]
* EMIHUDRAFT_75738: hypothetical protein [K18532; EC 2.7.4.3]
* EMIHUDRAFT_64080: hypothetical protein [K07178; EC 2.7.11.1]
* EMIHUDRAFT_52776: hypothetical protein [K07179; EC 2.7.11.1]

The pathway described above: Ribosome biogenesis in eukaryotes - Emiliania huxleyi
KEGG pathway ehx03008
Class: Genetic Information Processing > Translation
